Organism: Marihabitans asiaticum. Proteins placed by automatic annotation (unreviewed entries).

Sub-pathway: L-homoserine from L-aspartate
Step 1 of 3: aspartate kinase (EC 2.7.2.4). Genes: FB557_1333 (A0A560WDQ2)
  L-aspartate + ATP = 4-phospho-L-aspartate + ADP [RHEA:23776]
Step 2 of 3: aspartate-semialdehyde dehydrogenase (EC 1.2.1.11). Genes: asd (FB557_1987, A0A560WAC5)
  L-aspartate 4-semialdehyde + phosphate + NADP(+) = 4-phospho-L-aspartate + NADPH + H(+) [RHEA:24284]
Step 3 of 3: homoserine dehydrogenase (EC 1.1.1.3). Genes: FB557_2541 (A0A560W8I2)
  L-homoserine + NAD(+) = L-aspartate 4-semialdehyde + NADH + H(+) [RHEA:15757]
  L-homoserine + NADP(+) = L-aspartate 4-semialdehyde + NADPH + H(+) [RHEA:15761]

Sub-pathway: L-methionine from L-homocysteine (MetH route)
Step 1 of 1: methionine synthase (EC 2.1.1.13). Genes: FB557_2600 (A0A560W6G7)
  (6S)-5-methyl-5,6,7,8-tetrahydrofolate + L-homocysteine = (6S)-5,6,7,8-tetrahydrofolate + L-methionine [RHEA:11172]

Sub-pathway: O-acetyl-L-homoserine from L-homoserine
Step 1 of 1: homoserine O-acetyltransferase (EC 2.3.1.31). Genes: metXA (FB557_1871, A0A560WA11)
  L-homoserine + acetyl-CoA = O-acetyl-L-homoserine + CoA [RHEA:13701]

Pathway: L-methionine biosynthesis via de novo pathway (amino-acid biosynthesis) in Marihabitans asiaticum.
